MapMan bin: Protein translocation > nucleus > nucleocytoplasmic transport
Species: Aegilops tauschii
Database: MapMan bin assignment (PLAZA 5.0)
Identifier: 23.5.1
Parent bin: Protein translocation > nucleus
Child terms with annotated genes: Protein translocation > nucleus > nucleocytoplasmic transport > nuclear pore complex (NPC) (40); Protein translocation > nucleus > nucleocytoplasmic transport > cargo receptor activities (27); Protein translocation > nucleus > nucleocytoplasmic transport > GTPase (Ran) (2); Protein translocation > nucleus > nucleocytoplasmic transport > Ran-activating protein (Ran-GAP) (2); Protein translocation > nucleus > nucleocytoplasmic transport > Ran-activation accessory protein (RanBP1) (2); Protein translocation > nucleus > nucleocytoplasmic transport > RanGDP-specific nuclear import factor (NTF2) (3)

Protein translocation > nucleus > nucleocytoplasmic transport > nuclear pore complex (NPC) (40):
AET4Gv20597000, AET1Gv20558200, AET5Gv20992700, AET2Gv20173700, AET2Gv20201300, AET5Gv20367400, AET5Gv20929100, AET1Gv20816500, AET7Gv20382400, AET4Gv20139200, AET6Gv20291700, AET1Gv20075500, AET4Gv20600400, AET5Gv20867300, AET3Gv20303400, AET5Gv20193200, AET1Gv20067900, AET1Gv20163000, AET2Gv20548700, AET5Gv20312200, AET1Gv20124500, AET4Gv20700300, AET3Gv20561400, AET3Gv20946300, AET2Gv20949700,
AET6Gv20453500, AET3Gv20827200, AET5Gv20563600, AET7Gv21079400, AET3Gv20655400, AET3Gv20657700, AET7Gv21005000, AET2Gv20176700, AET6Gv20669900, AET6Gv20063200, AET6Gv20767300, AET3Gv20549300, AET4Gv20686100, AET6Gv20806600, AET4Gv20406700

Protein translocation > nucleus > nucleocytoplasmic transport > cargo receptor activities (27):
- AET1Gv20163800
- AET1Gv20253500
- AET1Gv20401100
- AET1Gv20402000
- AET1Gv20555100
- AET2Gv20164400
- AET2Gv20193300
- AET2Gv20356000
- AET2Gv20407200
- AET2Gv20619700
- AET2Gv21293700
- AET3Gv20293400
- AET3Gv20360300
- AET3Gv20394500
- AET3Gv20429200
- AET3Gv20495900
- AET3Gv20740700
- AET4Gv20071800
- AET4Gv20304600
- AET4Gv20411200
- AET4Gv20502600
- AET4Gv20551000
- AET5Gv20110700
- AET5Gv20226600
- AET5Gv20227500
- AET5Gv21220000
- AET7Gv20528700

Protein translocation > nucleus > nucleocytoplasmic transport > GTPase (Ran) (2):
AET1Gv20982600, AET7Gv20869200

Protein translocation > nucleus > nucleocytoplasmic transport > Ran-activating protein (Ran-GAP) (2):
AET1Gv20621000 AET3Gv20891900

Protein translocation > nucleus > nucleocytoplasmic transport > Ran-activation accessory protein (RanBP1) (2):
AET1Gv20557000, AET4Gv20503800

Protein translocation > nucleus > nucleocytoplasmic transport > RanGDP-specific nuclear import factor (NTF2) (3):
- AET3Gv20741200
- AET5Gv20668800
- AET7Gv20640000
